A KEGG organism pathway
Organism: Sphingobacterium mizutaii (Prokaryotes > Bacteria > Bacteroidota > Sphingobacterium)
Projected from a reference pathway through KEGG orthologs, so not all of it need apply to this organism.
Only part of this genome's gene assignments is listed here.

[Reaction sequence 1 (genes listed for only part of it)]
Step 1: Palmitoyl-CoA => trans-Hexadec-2-enoyl-CoA. Reaction R01279.
Step 2: trans-Hexadec-2-enoyl-CoA <=> (S)-3-Hydroxyhexadecanoyl-CoA. (S)-3-Hydroxyhexadecanoyl-CoA <=> trans-Hexadec-2-enoyl-CoA + H2O (R04738, EC 4.2.1.17). Catalysed by 3-hydroxyacyl-CoA dehydrogenase / enoyl-CoA hydratase / 3-hydroxybutyryl-CoA epimerase: fadB_1 (4412673_02508).
Step 3: (S)-3-Hydroxyhexadecanoyl-CoA <=> 3-Oxopalmitoyl-CoA. (S)-3-Hydroxyhexadecanoyl-CoA + NAD+ <=> 3-Oxopalmitoyl-CoA + NADH + H+ (R04737, EC 1.1.1.35). Catalysed by 3-hydroxyacyl-CoA dehydrogenase: fadB_2 (4412673_03592); 3-hydroxyacyl-CoA dehydrogenase / enoyl-CoA hydratase / 3-hydroxybutyryl-CoA epimerase: fadB_1; 3-hydroxyacyl-CoA dehydrogenase: 4412673_03468.
Step 4: 3-Oxopalmitoyl-CoA <=> Tetradecanoyl-CoA + Acetyl-CoA. Tetradecanoyl-CoA + Acetyl-CoA <=> CoA + 3-Oxopalmitoyl-CoA (R03991, EC 2.3.1.16). Catalysed by acetyl-CoA acyltransferase: fadA (4412673_03466).
Step 5: Tetradecanoyl-CoA => trans-Tetradec-2-enoyl-CoA. Reaction R03990.
Step 6: trans-Tetradec-2-enoyl-CoA <=> (S)-3-Hydroxytetradecanoyl-CoA. (S)-3-Hydroxytetradecanoyl-CoA <=> trans-Tetradec-2-enoyl-CoA + H2O (R04740, EC 4.2.1.17). Catalysed by 3-hydroxyacyl-CoA dehydrogenase / enoyl-CoA hydratase / 3-hydroxybutyryl-CoA epimerase: fadB_1.
Step 7: (S)-3-Hydroxytetradecanoyl-CoA <=> 3-Oxotetradecanoyl-CoA. (S)-3-Hydroxytetradecanoyl-CoA + NAD+ <=> 3-Oxotetradecanoyl-CoA + NADH (R04739, EC 1.1.1.35). Catalysed by 3-hydroxyacyl-CoA dehydrogenase: fadB_2; 3-hydroxyacyl-CoA dehydrogenase / enoyl-CoA hydratase / 3-hydroxybutyryl-CoA epimerase: fadB_1; 3-hydroxyacyl-CoA dehydrogenase: 4412673_03468.
Step 8: 3-Oxotetradecanoyl-CoA <=> Lauroyl-CoA + Acetyl-CoA. Lauroyl-CoA + Acetyl-CoA <=> CoA + 3-Oxotetradecanoyl-CoA (R03858, EC 2.3.1.16). Catalysed by acetyl-CoA acyltransferase: fadA.
Step 9: Lauroyl-CoA => 2-trans-Dodecenoyl-CoA. Reaction R03857.
Step 10: 2-trans-Dodecenoyl-CoA <=> (S)-3-Hydroxydodecanoyl-CoA. (S)-3-Hydroxydodecanoyl-CoA <=> 2-trans-Dodecenoyl-CoA + H2O (R04170, EC 4.2.1.17). Catalysed by 3-hydroxyacyl-CoA dehydrogenase / enoyl-CoA hydratase / 3-hydroxybutyryl-CoA epimerase: fadB_1.
Step 11: (S)-3-Hydroxydodecanoyl-CoA <=> 3-Oxododecanoyl-CoA. (S)-3-Hydroxydodecanoyl-CoA + NAD+ <=> 3-Oxododecanoyl-CoA + NADH + H+ (R04741, EC 1.1.1.35). Catalysed by 3-hydroxyacyl-CoA dehydrogenase: fadB_2; 3-hydroxyacyl-CoA dehydrogenase / enoyl-CoA hydratase / 3-hydroxybutyryl-CoA epimerase: fadB_1; 3-hydroxyacyl-CoA dehydrogenase: 4412673_03468.
Step 12: 3-Oxododecanoyl-CoA <=> Decanoyl-CoA + Acetyl-CoA. Decanoyl-CoA + Acetyl-CoA <=> CoA + 3-Oxododecanoyl-CoA (R04742, EC 2.3.1.16). Catalysed by acetyl-CoA acyltransferase: fadA.
Step 13: Decanoyl-CoA => trans-Dec-2-enoyl-CoA. Reaction R04754.
Step 14: trans-Dec-2-enoyl-CoA <=> (S)-Hydroxydecanoyl-CoA. (S)-Hydroxydecanoyl-CoA <=> trans-Dec-2-enoyl-CoA + H2O (R04744, EC 4.2.1.17). Catalysed by 3-hydroxyacyl-CoA dehydrogenase / enoyl-CoA hydratase / 3-hydroxybutyryl-CoA epimerase: fadB_1.
Step 15: (S)-Hydroxydecanoyl-CoA <=> 3-Oxodecanoyl-CoA. (S)-Hydroxydecanoyl-CoA + NAD+ <=> 3-Oxodecanoyl-CoA + NADH + H+ (R04743, EC 1.1.1.35). Catalysed by 3-hydroxyacyl-CoA dehydrogenase: fadB_2; 3-hydroxyacyl-CoA dehydrogenase: 4412673_03468.
Step 16: 3-Oxodecanoyl-CoA <=> Octanoyl-CoA + Acetyl-CoA. Octanoyl-CoA + Acetyl-CoA <=> CoA + 3-Oxodecanoyl-CoA (R03778, EC 2.3.1.16). Catalysed by acetyl-CoA acyltransferase: fadA.
Step 17: Octanoyl-CoA => trans-Oct-2-enoyl-CoA. Reaction R03777.
Step 18: trans-Oct-2-enoyl-CoA <=> (S)-3-Hydroxyoctanoyl-CoA. (S)-3-Hydroxyoctanoyl-CoA <=> trans-Oct-2-enoyl-CoA + H2O (R04746, EC 4.2.1.17). Catalysed by 3-hydroxyacyl-CoA dehydrogenase / enoyl-CoA hydratase / 3-hydroxybutyryl-CoA epimerase: fadB_1.
Step 19: (S)-3-Hydroxyoctanoyl-CoA <=> 3-Oxooctanoyl-CoA. (S)-3-Hydroxyoctanoyl-CoA + NAD+ <=> 3-Oxooctanoyl-CoA + NADH + H+ (R04745, EC 1.1.1.35). Catalysed by 3-hydroxyacyl-CoA dehydrogenase: fadB_2; 3-hydroxyacyl-CoA dehydrogenase / enoyl-CoA hydratase / 3-hydroxybutyryl-CoA epimerase: fadB_1; 3-hydroxyacyl-CoA dehydrogenase: 4412673_03468.
Step 20: 3-Oxooctanoyl-CoA <=> Hexanoyl-CoA + Acetyl-CoA. Hexanoyl-CoA + Acetyl-CoA <=> CoA + 3-Oxooctanoyl-CoA (R04747, EC 2.3.1.16). Catalysed by acetyl-CoA acyltransferase: fadA.
Step 21: Hexanoyl-CoA => trans-Hex-2-enoyl-CoA. Reaction R04751.
Step 22: trans-Hex-2-enoyl-CoA <=> (S)-Hydroxyhexanoyl-CoA. (S)-Hydroxyhexanoyl-CoA <=> trans-Hex-2-enoyl-CoA + H2O (R04749, EC 4.2.1.17). Catalysed by 3-hydroxyacyl-CoA dehydrogenase / enoyl-CoA hydratase / 3-hydroxybutyryl-CoA epimerase: fadB_1.
Step 23: (S)-Hydroxyhexanoyl-CoA <=> 3-Oxohexanoyl-CoA. (S)-Hydroxyhexanoyl-CoA + NAD+ <=> 3-Oxohexanoyl-CoA + NADH + H+ (R04748, EC 1.1.1.35). Catalysed by 3-hydroxyacyl-CoA dehydrogenase: fadB_2; 3-hydroxyacyl-CoA dehydrogenase / enoyl-CoA hydratase / 3-hydroxybutyryl-CoA epimerase: fadB_1; 3-hydroxyacyl-CoA dehydrogenase: 4412673_03468.
Step 24: 3-Oxohexanoyl-CoA <=> Butanoyl-CoA + Acetyl-CoA. Acetyl-CoA + Butanoyl-CoA <=> CoA + 3-Oxohexanoyl-CoA (R01177, EC 2.3.1.16, 2.3.1.9). Catalysed by acetyl-CoA C-acetyltransferase: thlA (4412673_03246); acetyl-CoA acyltransferase: fadA.
Step 25: Butanoyl-CoA => Crotonoyl-CoA. Reaction R01175.
Step 26: Crotonoyl-CoA <=> (S)-3-Hydroxybutanoyl-CoA. (S)-3-Hydroxybutanoyl-CoA <=> Crotonoyl-CoA + H2O (R03026, EC 4.2.1.17). Catalysed by 3-hydroxyacyl-CoA dehydrogenase / enoyl-CoA hydratase / 3-hydroxybutyryl-CoA epimerase: fadB_1.
Step 27: (S)-3-Hydroxybutanoyl-CoA <=> Acetoacetyl-CoA. (S)-3-Hydroxybutanoyl-CoA + NAD+ <=> Acetoacetyl-CoA + NADH + H+ (R01975, EC 1.1.1.35). Catalysed by 3-hydroxyacyl-CoA dehydrogenase: fadB_2; 3-hydroxyacyl-CoA dehydrogenase / enoyl-CoA hydratase / 3-hydroxybutyryl-CoA epimerase: fadB_1; 3-hydroxyacyl-CoA dehydrogenase: 4412673_03468.
Step 28: Acetoacetyl-CoA <=> Acetyl-CoA. 2 Acetyl-CoA <=> CoA + Acetoacetyl-CoA (R00238, EC 2.3.1.16, 2.3.1.9). Catalysed by acetyl-CoA C-acetyltransferase: thlA; acetyl-CoA acyltransferase: fadA.

[Further reactions]
  Hexadecanoic acid <=> Palmitoyl-CoA. ATP + Hexadecanoic acid + CoA <=> AMP + Palmitoyl-CoA + Diphosphate (R01280, EC 6.2.1.3). Catalysed by long-chain-fatty-acid---CoA ligase: 4412673_01129, 4412673_02784.
  (S)-3-Hydroxybutanoyl-CoA <=> (R)-3-Hydroxybutanoyl-CoA (R03276, EC 5.1.2.3). Catalysed by 3-hydroxyacyl-CoA dehydrogenase / enoyl-CoA hydratase / 3-hydroxybutyryl-CoA epimerase: fadB_1.
  Glutaryl-CoA => Crotonoyl-CoA. Glutaryl-CoA + FAD <=> FADH2 + Crotonoyl-CoA + CO2 (R02487, EC 1.3.8.6). Catalysed by glutaryl-CoA dehydrogenase: 4412673_00904, 4412673_03433.
  cis,cis-3,6-Dodecadienoyl-CoA <=> trans,cis-Lauro-2,6-dienoyl-CoA (R04756, EC 5.3.3.8). Catalysed by Delta3-Delta2-enoyl-CoA isomerase: 4412673_00053.
  Aldehyde <=> Fatty acid. Aldehyde + NAD+ + H2O <=> Fatty acid + NADH + H+ (R00631, EC 1.2.1.3). Catalysed by aldehyde dehydrogenase (NAD+): calB_1 (4412673_00059), calB_2 (4412673_00124).

The pathway described above: Fatty acid degradation - Sphingobacterium mizutaii
KEGG pathway smiz00071
Class: Metabolism > Lipid metabolism

[Modules complete in this genome]
  beta-Oxidation, acyl-CoA synthesis (M00086)
